Organism: Aegilops tauschii
Source: MapMan bin assignment (PLAZA 5.0)

Genes assigned to this bin (1):
- AET6Gv20286500

MapMan bin: Coenzyme metabolism > prenylquinone biosynthesis > accessory protein activities > ABC1-type kinase (COQ8)
Identifier: 7.8.5.2
Parent bin: Coenzyme metabolism > prenylquinone biosynthesis > accessory protein activities
